Organism: Chryseobacterium oleae. Proteins placed by automatic annotation (unreviewed entries).

Sub-pathway: 7,8-dihydroneopterin triphosphate from GTP
Step 1 of 1: GTP cyclohydrolase I (EC 3.5.4.16). Genes: folE (SAMN05421594_3085, A0A1I4ZMP9)
  GTP + H2O = 7,8-dihydroneopterin 3'-triphosphate + formate + H(+) [RHEA:17473]

Pathway: 7,8-dihydroneopterin triphosphate biosynthesis (cofactor biosynthesis) in Chryseobacterium oleae.
